Pathway: Tyrosine metabolism - Bremerella sp. P1
KEGG pathway brem00350
Organism: Bremerella sp. P1 (Prokaryotes > Bacteria > Planctomycetota > Bremerella)
The steps and any description are KEGG's general ones. This genome's genes are matched to them by orthology.
Class: Metabolism > Amino acid metabolism

Reactions:
  L-Tyrosine <=> 3-(4-Hydroxyphenyl)pyruvate. L-Tyrosine + 2-Oxoglutarate <=> 3-(4-Hydroxyphenyl)pyruvate + L-Glutamate (R00734, EC 2.6.1.1, 2.6.1.9). Catalysed by aspartate aminotransferase: PSR63_02410, PSR63_25925; aspartate aminotransferase: PSR63_10375; histidinol-phosphate aminotransferase: hisC (PSR63_03935).
  3,4-Dihydroxyphenylacetaldehyde => 3,4-Dihydroxyphenylacetate. 3,4-Dihydroxyphenylacetaldehyde + NAD+ + H2O <=> 3,4-Dihydroxyphenylacetate + NADH + H+ (R03300, EC 1.2.1.39). Catalysed by phenylacetaldehyde dehydrogenase: PSR63_08205.
  4-Hydroxyphenylacetaldehyde <=> 4-Hydroxyphenylacetate. 4-Hydroxyphenylacetaldehyde + NAD+ + H2O <=> 4-Hydroxyphenylacetate + NADH + H+ (R02695, EC 1.2.1.39). Catalysed by phenylacetaldehyde dehydrogenase: PSR63_08205.
  2,4-Dihydroxyhept-2-enedioate => Succinate semialdehyde. Succinate semialdehyde + Pyruvate <=> 2,4-Dihydroxyhept-2-enedioate (R01647, EC 4.1.2.52). Catalysed by 4-hydroxy-2-oxoheptanedioate aldolase: PSR63_02815, PSR63_24765.
  3,4-Dihydroxyphenylethyleneglycol <=> 3,4-Dihydroxymandelaldehyde. 3,4-Dihydroxyphenylethyleneglycol + NAD+ <=> 3,4-Dihydroxymandelaldehyde + NADH + H+ (R04880, EC 1.1.1.1). Catalysed by alcohol dehydrogenase, propanol-preferring: PSR63_25030.
